anthocyanin biosynthesis (pelargonidin 3-O-glucoside)

Organism: Zea mays CML69
Source: MaizeGDB_E2P2_CML69 E2P2 pathway table (computationally predicted pathway/genome database)

Identifier: PWY-7267
Pathway class: Anthocyanin Biosynthesis
Linked pathways: pelargonidin-3-O-β-D-glucoside -> salvianin biosynthesis; pelargonidin -> proanthocyanidins biosynthesis from flavanols; (2R,3S,4S)-leucopelargonidin -> proanthocyanidins biosynthesis from flavanols -> leucopelargonidin and leucocyanidin biosynthesis
Evidence in the reference record: experimental
References: PMID 12828368, 14561507, 16084717, 15282635, 11960739, 11820759, 11130659, 12376640, 11316805, 19673489, 11559107

Summary (from the reference record of this pathway):
General Background Anthocyanins are water-soluble, secondary plant products that constitute a major subgroup (about 15 to 20%) of flavonoids. Almost all vascular plants possess basic anthocyanins such as pelargonidin-3-O-glucoside (this pathway) and cyanidin-3-O-glucoside (anthocyanin biosynthesis) responsible for the red to magenta coloration of flowers and fruits and delphinidin-3-O-glucoside (anthocyanin biosynthesis (delphinidin 3-O-glucoside)) introducing blue tones to the floral organs of plants [PMID 11130659]. Anthocyanins play important roles as pigments of flowers and fruits in numerous plants across the plant kingdom to attract insects for pollination and act as protectants against UV-B irradiation [PMID 14561507]. They also exhibit anti-oxidant activities and therefore may serve as potential anticancer [PMID 16084717] and anti-arteriosclerosis compounds in human health [PMID 15282635] [PMID 12828368] [PMID 11960739]. Anthocyanines constitute biological active metabolites that also modulate inter-species relationships being intimately connected with the co-existence of plants with, e.g. insects, mammals, and birds [PMID 11820759]. About This Pathway As described for the biosynthesis of cyanidin- (see anthocyanin biosynthesis) and delphinidin-derived anthocyanins (see anthocyanin biosynthesis (delphinidin 3-O-glucoside)) pelargonidin-based pigments are built up in a series of two enzymes, the anthocyanidin synthase (ANS - synonym leucoanthocyanidin dioxygenase - LDOX) converting (2R,3S,4S)-leucopelargonidin to pelargonidin and the UDPG: flavonoid 3-O-glucosyltransferase (3-UGT) producing the first stable anthocyanin of this pathway, i.e. pelargonidin-3-O-β-D-glucoside (for a more comprehensive comment see - anthocyanin biosynthesis). The anthocyanidin synthase has been proposed to be a component of a macromolecular complex located at the endoplasmatic reticulum. In dependence on the enzymes involved in the complex (e.g. flavonoid 3',5'-hydroxylase) and their metabolic order the ANS is involved in the production of pelargonidin-derived pigments as found in strawberry [PMID 12376640] and recombinant petunia ANS expressed with 3-UGT in Escherichia coli [PMID 11316805]. However, specific data addressing this reaction with regard to kinetic parameter and substrate specificity remain to be reported. The flavonoid 3-O-glucosyltransferases involved in this pathway have been found to cover a broader spectrum of anthocyanidins. This is indicated by the occurrence of pelargonidin-3-O-β-D-glucoside in Vitis vinifera [PMID 19673489] and strawberry [PMID 11559107] representing species containing pelargonidin-derived anthocyanins.

Reactions in order:
1. (2R,3S,4S)-leucopelargonidin + 2-oxoglutarate + dioxygen => H+ + pelargonidin + succinate + CO2 + 2 H2O (EC 1.14.11.19; LEUCPEL-RXN)
   no enzyme is linked to this step in the database
2. UDP-α-D-glucose + pelargonidin => UDP + pelargonidin-3-O-β-D-glucoside + H+ (EC 2.4.1.115; PELUDP-RXN)
   enzyme: anthocyanidin 3-O-glucosyltransferase, encoded by Zm00020ab108440, Zm00020ab199290, Zm00020ab199350, Zm00020ab326660, Zm00020ab379620

Genes (5): Zm00020ab108440, Zm00020ab199290, Zm00020ab199350, Zm00020ab326660, Zm00020ab379620
